Clusters of the STRING functional association network
Organism: Pseudomonas jinjuensis

Mixed, incl. Protein of unknown function DUF3299, and Zinc chaperone CobW-like, C-terminal: SDN26097.1 (Regulator of sirC expression, contains transglutaminase-like and TPR d); SDN48723.1 (GTPase, G3E family); SDN48789.1 (GTPase, G3E family); dksA (Transcriptional regulator, TraR/DksA family); folE2 (GTP cyclohydrolase I); SDO59288.1 (Hypothetical protein); SDO73618.1 (Cobaltochelatase CobN); SDO73642.1 (MotA/TolQ/ExbB proton channel family protein); SDO73664.1 (Hypothetical protein); SDO73691.1 (Hemin uptake protein hemP); SDO88697.1 (Uncharacterized membrane protein SirB2); SDO88741.1 (Hypothetical protein); SDO88767.1 (Putative ABC transport system permease protein); SDO88792.1 (Putative ABC transport system ATP-binding protein); SDO88815.1 (Protein of unknown function); SDO88844.1 (Hypothetical protein)
Protein of unknown function DUF3299, and MacB, ATP-binding domain: SDO59288.1 (Hypothetical protein); SDO88741.1 (Hypothetical protein); SDO88767.1 (Putative ABC transport system permease protein); SDO88792.1 (Putative ABC transport system ATP-binding protein); SDO88815.1 (Protein of unknown function)
Mixed, incl. Phosphopantetheine attachment site, and TauD/TfdA-like domain: SDO23536.1 (Putative ATP-binding cassette transporter); SDO23676.1 (Amino acid adenylation domain-containing protein); SDO23757.1 (Taurine dioxygenase, alpha-ketoglutarate-dependent); SDO23810.1 (Surfactin synthase thioesterase subunit); SDO23839.1 (MbtH protein)
Mixed, incl. Zinc chaperone CobW-like, C-terminal, and DksA, N-terminal domain superfamily: SDN48723.1 (GTPase, G3E family); SDN48789.1 (GTPase, G3E family); dksA (Transcriptional regulator, TraR/DksA family); folE2 (GTP cyclohydrolase I); SDO73618.1 (Cobaltochelatase CobN); SDO73642.1 (MotA/TolQ/ExbB proton channel family protein); SDO73664.1 (Hypothetical protein); SDO73691.1 (Hemin uptake protein hemP)
Response to zinc ion: SDN50373.1 (Zinc transport system substrate-binding protein); SDN50407.1 (Fur family transcriptional regulator, zinc uptake regulator); znuC (Zinc transport system ATP-binding protein); SDN50473.1 (Zinc transport system permease protein); SDN50508.1 (Hypothetical protein); SDN50537.1 (Hypothetical protein)
Paraquat-inducible protein A, and Mce/MlaD: SDO23138.1 (Hypothetical protein); SDO23169.1 (Paraquat-inducible protein B); SDO23197.1 (Paraquat-inducible protein A); SDO23228.1 (Paraquat-inducible protein A); SDP09152.1 (Paraquat-inducible protein A); SDP09186.1 (Paraquat-inducible protein A); SDP09220.1 (Paraquat-inducible protein B)
Mixed, incl. SNARE associated Golgi protein, and Regulation of isoprenoid metabolic process: SDN45833.1 (Membrane protein DedA, SNARE-associated domain); SDN45861.1 (Enhancing lycopene biosynthesis protein 2); SDO91111.1 (Membrane-associated protein); SDO91148.1 (Hypothetical protein); SDO91224.1 (Hypothetical protein); SDO91265.1 (Hypothetical protein)
Mixed, incl. Siderophore transmembrane transport, and FecR protein: SDN30104.1 (Iron complex outermembrane recepter protein); SDN48691.1 (Protein TonB); SDN53347.1 (Ca2+-binding protein, RTX toxin-related); SDN53691.1 (Iron complex outermembrane recepter protein); SDN53717.1 (FecR family protein); SDN53752.1 (RNA polymerase sigma-70 factor, ECF subfamily/transmembrane sensor); SDN55119.1 (Outer-membrane receptor for ferric coprogen and ferric-rhodotorulic ac); SDN55157.1 (FecR family protein); SDN55187.1 (RNA polymerase sigma-70 factor, ECF subfamily); SDN80717.1 (Iron complex outermembrane recepter protein); SDN80758.1 (FecR family protein); SDN94771.1 (Iron complex outermembrane recepter protein); SDN96855.1 (Alginate lyase); SDO04506.1 (Predicted dienelactone hydrolase); SDO04547.1 (Hypothetical protein); SDO04574.1 (Uncharacterized iron-regulated membrane protein); SDO04607.1 (Iron complex outermembrane recepter protein); SDO04645.1 (FecR family protein); SDO04684.1 (RNA polymerase sigma-70 factor, ECF subfamily); SDO04911.1 (Iron complex outermembrane recepter protein); SDO23514.1 (FecR family protein); SDO23566.1 (Ferric iron reductase protein FhuF); SDO23594.1 (Iron complex outermembrane recepter protein); SDO23870.1 (RNA polymerase sigma-70 factor, ECF subfamily); SDO33910.1 (Iron complex outermembrane recepter protein); SDO33944.1 (FecR family protein); SDO33978.1 (RNA polymerase sigma-70 factor, ECF subfamily); SDO31991.1 (Protein TonB); SDO42525.1 (RNA polymerase sigma-70 factor, ECF subfamily); SDO42565.1 (FecR family protein); SDO42596.1 (Fe(3+) dicitrate transport protein); SDO50991.1 (RNA polymerase sigma-70 factor, ECF subfamily); SDO51021.1 (FecR family protein); SDO51037.1 (Iron complex outermembrane recepter protein); SDO73589.1 (Outer membrane receptor for ferrienterochelin and colicins); SDO72959.1 (Outer-membrane receptor for ferric coprogen and ferric-rhodotorulic ac); SDO72983.1 (FecR family protein); SDO73007.1 (RNA polymerase sigma-70 factor, ECF subfamily); SDO93704.1 (RNA polymerase sigma-70 factor, ECF subfamily); SDO93738.1 (FecR family protein); SDO93756.1 (Iron complex outermembrane recepter protein); SDP16885.1 (Catecholate siderophore receptor); SDP16689.1 (Fe(3+) dicitrate transport protein); SDP16718.1 (Transmembrane sensor); SDP16745.1 (RNA polymerase sigma-70 factor, ECF subfamily); SDP16830.1 (Hypothetical protein); SDP16854.1 (PKHD-type hydroxylase); SDP27016.1 (Biopolymer transport protein ExbD); SDP27042.1 (Biopolymer transport protein ExbB); SDP26118.1 (RNA polymerase sigma-70 factor, ECF subfamily); SDP26131.1 (FecR family protein); SDP26162.1 (Iron complex outermembrane recepter protein)
Siderophore transmembrane transport, and FecR protein: SDN30104.1 (Iron complex outermembrane recepter protein); SDN48691.1 (Protein TonB); SDN53347.1 (Ca2+-binding protein, RTX toxin-related); SDN53691.1 (Iron complex outermembrane recepter protein); SDN53717.1 (FecR family protein); SDN53752.1 (RNA polymerase sigma-70 factor, ECF subfamily/transmembrane sensor); SDN55119.1 (Outer-membrane receptor for ferric coprogen and ferric-rhodotorulic ac); SDN55157.1 (FecR family protein); SDN55187.1 (RNA polymerase sigma-70 factor, ECF subfamily); SDN80717.1 (Iron complex outermembrane recepter protein); SDN80758.1 (FecR family protein); SDN94771.1 (Iron complex outermembrane recepter protein); SDN96855.1 (Alginate lyase); SDO04645.1 (FecR family protein); SDO04684.1 (RNA polymerase sigma-70 factor, ECF subfamily); SDO04911.1 (Iron complex outermembrane recepter protein); SDO23514.1 (FecR family protein); SDO23566.1 (Ferric iron reductase protein FhuF); SDO23594.1 (Iron complex outermembrane recepter protein); SDO23870.1 (RNA polymerase sigma-70 factor, ECF subfamily); SDO33910.1 (Iron complex outermembrane recepter protein); SDO33944.1 (FecR family protein); SDO33978.1 (RNA polymerase sigma-70 factor, ECF subfamily); SDO31991.1 (Protein TonB); SDO42525.1 (RNA polymerase sigma-70 factor, ECF subfamily); SDO42565.1 (FecR family protein); SDO42596.1 (Fe(3+) dicitrate transport protein); SDO50991.1 (RNA polymerase sigma-70 factor, ECF subfamily); SDO51021.1 (FecR family protein); SDO51037.1 (Iron complex outermembrane recepter protein); SDO73589.1 (Outer membrane receptor for ferrienterochelin and colicins); SDO72959.1 (Outer-membrane receptor for ferric coprogen and ferric-rhodotorulic ac); SDO72983.1 (FecR family protein); SDO73007.1 (RNA polymerase sigma-70 factor, ECF subfamily); SDO93704.1 (RNA polymerase sigma-70 factor, ECF subfamily); SDO93738.1 (FecR family protein); SDO93756.1 (Iron complex outermembrane recepter protein); SDP16689.1 (Fe(3+) dicitrate transport protein); SDP16718.1 (Transmembrane sensor); SDP16745.1 (RNA polymerase sigma-70 factor, ECF subfamily); SDP27016.1 (Biopolymer transport protein ExbD); SDP27042.1 (Biopolymer transport protein ExbB); SDP26118.1 (RNA polymerase sigma-70 factor, ECF subfamily); SDP26131.1 (FecR family protein); SDP26162.1 (Iron complex outermembrane recepter protein)
FecR protein, and RNA polymerase sigma-70 like: SDN53717.1 (FecR family protein); SDN53752.1 (RNA polymerase sigma-70 factor, ECF subfamily/transmembrane sensor); SDN55119.1 (Outer-membrane receptor for ferric coprogen and ferric-rhodotorulic ac); SDN55157.1 (FecR family protein); SDN55187.1 (RNA polymerase sigma-70 factor, ECF subfamily); SDN80758.1 (FecR family protein); SDO04645.1 (FecR family protein); SDO04684.1 (RNA polymerase sigma-70 factor, ECF subfamily); SDO23514.1 (FecR family protein); SDO23870.1 (RNA polymerase sigma-70 factor, ECF subfamily); SDO33910.1 (Iron complex outermembrane recepter protein); SDO33944.1 (FecR family protein); SDO33978.1 (RNA polymerase sigma-70 factor, ECF subfamily); SDO42525.1 (RNA polymerase sigma-70 factor, ECF subfamily); SDO42565.1 (FecR family protein); SDO42596.1 (Fe(3+) dicitrate transport protein); SDO50991.1 (RNA polymerase sigma-70 factor, ECF subfamily); SDO51021.1 (FecR family protein); SDO72959.1 (Outer-membrane receptor for ferric coprogen and ferric-rhodotorulic ac); SDO72983.1 (FecR family protein); SDO73007.1 (RNA polymerase sigma-70 factor, ECF subfamily); SDO93704.1 (RNA polymerase sigma-70 factor, ECF subfamily); SDO93738.1 (FecR family protein); SDO93756.1 (Iron complex outermembrane recepter protein); SDP16689.1 (Fe(3+) dicitrate transport protein); SDP16718.1 (Transmembrane sensor); SDP16745.1 (RNA polymerase sigma-70 factor, ECF subfamily); SDP26118.1 (RNA polymerase sigma-70 factor, ECF subfamily); SDP26131.1 (FecR family protein)
FecR protein, and RNA polymerase sigma-70 like: SDN53717.1 (FecR family protein); SDN53752.1 (RNA polymerase sigma-70 factor, ECF subfamily/transmembrane sensor); SDN55119.1 (Outer-membrane receptor for ferric coprogen and ferric-rhodotorulic ac); SDN55157.1 (FecR family protein); SDN55187.1 (RNA polymerase sigma-70 factor, ECF subfamily); SDN80758.1 (FecR family protein); SDO04645.1 (FecR family protein); SDO04684.1 (RNA polymerase sigma-70 factor, ECF subfamily); SDO23514.1 (FecR family protein); SDO23870.1 (RNA polymerase sigma-70 factor, ECF subfamily); SDO33910.1 (Iron complex outermembrane recepter protein); SDO33944.1 (FecR family protein); SDO33978.1 (RNA polymerase sigma-70 factor, ECF subfamily); SDO50991.1 (RNA polymerase sigma-70 factor, ECF subfamily); SDO51021.1 (FecR family protein); SDO72959.1 (Outer-membrane receptor for ferric coprogen and ferric-rhodotorulic ac); SDO72983.1 (FecR family protein); SDO73007.1 (RNA polymerase sigma-70 factor, ECF subfamily); SDO93704.1 (RNA polymerase sigma-70 factor, ECF subfamily); SDO93738.1 (FecR family protein); SDO93756.1 (Iron complex outermembrane recepter protein); SDP26118.1 (RNA polymerase sigma-70 factor, ECF subfamily); SDP26131.1 (FecR family protein)
FecR protein, and RNA polymerase sigma-70 like: SDN53717.1 (FecR family protein); SDN53752.1 (RNA polymerase sigma-70 factor, ECF subfamily/transmembrane sensor); SDN55119.1 (Outer-membrane receptor for ferric coprogen and ferric-rhodotorulic ac); SDN80758.1 (FecR family protein); SDO04645.1 (FecR family protein); SDO04684.1 (RNA polymerase sigma-70 factor, ECF subfamily); SDO23514.1 (FecR family protein); SDO23870.1 (RNA polymerase sigma-70 factor, ECF subfamily); SDO33910.1 (Iron complex outermembrane recepter protein); SDO50991.1 (RNA polymerase sigma-70 factor, ECF subfamily); SDO51021.1 (FecR family protein)
Domain of unknown function (DUF4974), and Cell surface receptor signaling pathway: SDN53717.1 (FecR family protein); SDN53752.1 (RNA polymerase sigma-70 factor, ECF subfamily/transmembrane sensor); SDN80758.1 (FecR family protein); SDO23870.1 (RNA polymerase sigma-70 factor, ECF subfamily); SDO33910.1 (Iron complex outermembrane recepter protein)
Regulation of metal ion transport: SDO93704.1 (RNA polymerase sigma-70 factor, ECF subfamily); SDO93738.1 (FecR family protein); SDO93756.1 (Iron complex outermembrane recepter protein); SDP26118.1 (RNA polymerase sigma-70 factor, ECF subfamily); SDP26131.1 (FecR family protein)
Siderophore transmembrane transport, and TonB, C-terminal: SDN30104.1 (Iron complex outermembrane recepter protein); SDN48691.1 (Protein TonB); SDN53347.1 (Ca2+-binding protein, RTX toxin-related); SDN53691.1 (Iron complex outermembrane recepter protein); SDN80717.1 (Iron complex outermembrane recepter protein); SDN94771.1 (Iron complex outermembrane recepter protein); SDN96855.1 (Alginate lyase); SDO04911.1 (Iron complex outermembrane recepter protein); SDO23566.1 (Ferric iron reductase protein FhuF); SDO23594.1 (Iron complex outermembrane recepter protein); SDO31991.1 (Protein TonB); SDO51037.1 (Iron complex outermembrane recepter protein); SDO73589.1 (Outer membrane receptor for ferrienterochelin and colicins); SDP27016.1 (Biopolymer transport protein ExbD); SDP27042.1 (Biopolymer transport protein ExbB); SDP26162.1 (Iron complex outermembrane recepter protein)
Mixed, incl. TonB, C-terminal, and Ferrichrome import into cell: SDN48691.1 (Protein TonB); SDO31991.1 (Protein TonB); SDO73589.1 (Outer membrane receptor for ferrienterochelin and colicins); SDP27016.1 (Biopolymer transport protein ExbD); SDP27042.1 (Biopolymer transport protein ExbB); SDP26162.1 (Iron complex outermembrane recepter protein)
Protein of unknown function DUF2889, and Long-chain fatty acid catabolic process: SDN88394.1 (Long-chain acyl-CoA synthetase); SDN88419.1 (acyl-CoA dehydrogenase); SDN88459.1 (3-oxoacyl-[acyl-carrier protein] reductase); SDN88493.1 (Long-chain acyl-CoA synthetase); SDN88527.1 (Protein of unknown function)
Siderophore transmembrane transport, and Haem peroxidase superfamily: SDN30104.1 (Iron complex outermembrane recepter protein); SDN53347.1 (Ca2+-binding protein, RTX toxin-related); SDN53691.1 (Iron complex outermembrane recepter protein); SDN80717.1 (Iron complex outermembrane recepter protein); SDN94771.1 (Iron complex outermembrane recepter protein); SDN96855.1 (Alginate lyase)
Mixed, incl. ABC transporter, permease protein, BtuC-like, and Periplasmic binding protein: SDO08969.1 (Hemoglobin/transferrin/lactoferrin receptor protein); SDO08992.1 (Putative hemin transport protein); SDO09020.1 (Iron complex transport system substrate-binding protein); SDO09043.1 (Iron complex transport system permease protein); hmuV (Iron complex transport system ATP-binding protein); SDO09096.1 (Uncharacterized iron-regulated protein); rlmJ (23S rRNA (adenine2030-N6)-methyltransferase); SDP07682.1 (Uncharacterized conserved protein, contains DUF4213 and DUF364 domains); SDP07710.1 (Iron complex outermembrane recepter protein); SDP07728.1 (Protein of unknown function); SDP07757.1 (Iron complex transport system substrate-binding protein); SDP07787.1 (Iron complex transport system permease protein); SDP07813.1 (Iron complex transport system ATP-binding protein); SDP07847.1 (Methyltransferase domain-containing protein)
Mixed, incl. ABC transporter, permease protein, BtuC-like, and Periplasmic binding protein: SDP07710.1 (Iron complex outermembrane recepter protein); SDP07757.1 (Iron complex transport system substrate-binding protein); SDP07787.1 (Iron complex transport system permease protein); SDP07813.1 (Iron complex transport system ATP-binding protein); SDP07847.1 (Methyltransferase domain-containing protein)
Mixed, incl. FecCD transport family, and Periplasmic binding protein: SDO08969.1 (Hemoglobin/transferrin/lactoferrin receptor protein); SDO08992.1 (Putative hemin transport protein); SDO09020.1 (Iron complex transport system substrate-binding protein); SDO09043.1 (Iron complex transport system permease protein); hmuV (Iron complex transport system ATP-binding protein)
Mixed, incl. Stress-induced protein, KGG, repeat, and Sugar transport: sotB (Probable sugar efflux transporter); SDN96828.1 (Putative membrane protein); SDN96877.1 (Hypothetical protein); SDN96903.1 (Hypothetical protein); SDN96936.1 (Anti-sigma factor ChrR, cupin superfamily); SDO92319.1 (Protein of unknown function)
Mixed, incl. Cellular response to iron ion starvation, and Phospholipase_D-nuclease N-terminal: SDN80070.1 (Hypothetical protein); SDN80101.1 (Phospholipase_D-nuclease N-terminal); SDN80134.1 (NADPH-dependent ferric siderophore reductase, contains FAD-binding and); SDN80168.1 (DNA-binding transcriptional regulator, MarR family); SDN80198.1 (Maltose O-acetyltransferase); SDO81639.1 (Hypothetical protein); SDP18132.1 (Hypothetical protein); fumC-2 (Fumarase, class II)
Mixed, incl. Menaquinone biosynthesis, and Transcription regulators MarR/SlyA-like: SDO12751.1 (cyclohexanecarboxylate-CoA ligase); SDO12776.1 (2-hydroxycyclohexanecarboxyl-CoA dehydrogenase); menB (2-ketocyclohexanecarboxyl-CoA hydrolase); SDO12834.1 (cyclohexanecarboxyl-CoA dehydrogenase); SDO12860.1 (DNA-binding transcriptional regulator, MarR family)
Mostly uncharacterized, incl. BON domain, and Ferritin-like domain: SDN13125.1 (Protein of unknown function); lpxH (UDP-2,3-diacylglucosamine hydrolase); SDN32710.1 (Hypothetical protein); SDN32743.1 (Uncharacterized membrane protein YqjE); SDN32776.1 (Membrane-anchored ribosome-binding protein, inhibits growth in station); SDN32906.1 (Protein of unknown function); SDN34694.1 (TusA-related sulfurtransferase); SDN34721.1 (Hypothetical protein); SDN34754.1 (DNA-binding transcriptional regulator, LysR family); SDN28726.1 (Starvation-inducible DNA-binding protein); SDN53431.1 (Protein of unknown function); SDN53461.1 (Hypothetical protein); SDN64769.1 (Nucleotide-binding universal stress protein, UspA family); SDN62150.1 (Protein of unknown function); SDN62183.1 (Hypothetical protein); SDN62217.1 (Hypothetical protein); SDN62250.1 (Hypothetical protein); SDN63445.1 (Hypothetical protein); SDN63479.1 (Hypothetical protein); SDN93320.1 (Bacterioferritin-associated ferredoxin); SDN93345.1 (Bacterioferritin); SDN89008.1 (Protein of unknown function); SDO08370.1 (Hyperosmotically inducible protein); SDO18599.1 (PhoH-like ATPase); SDO13768.1 (Uncharacterized conserved protein YbaA, DUF1428 family); SDO23058.1 (Protein of unknown function); SDO31290.1 (LysM domain-containing protein); SDO36464.1 (Stage V sporulation protein SpoVR/YcgB, involved in spore cortex forma); SDO36492.1 (Hypothetical protein); SDO36509.1 (Putative serine protein kinase, PrkA); SDO53936.1 (Hypothetical protein); SDO61801.1 (phosphate:Na+ symporter); gltP (Proton glutamate symport protein); SDO61939.1 (NAD(P)H dehydrogenase (quinone)); SDO61976.1 (Uncharacterized membrane protein YtjA, UPF0391 family); SDO67420.1 (Membrane-anchored ribosome-binding protein, inhibits growth in station); SDO77441.1 (Protein of unknown function); SDO92805.1 (Hypothetical protein); SDO92875.1 (Osmotically inducible lipoprotein OsmE); SDO93949.1 (Bacterioferritin); SDO97984.1 (psiF repeat-containing protein); rsmI (16S rRNA (cytidine1402-2'-O)-methyltransferase); SDO99639.1 (Osmotically-inducible protein OsmY, contains BON domain); SDP06536.1 (Protein of unknown function); SDP18303.1 (Sigma 54 modulation protein /SSU ribosomal protein S30P); SDP18905.1 (Membrane-bound lytic murein transglycosylase B)
Mostly uncharacterized, incl. BON domain, and Ferritin-like domain: SDN13125.1 (Protein of unknown function); lpxH (UDP-2,3-diacylglucosamine hydrolase); SDN32710.1 (Hypothetical protein); SDN32743.1 (Uncharacterized membrane protein YqjE); SDN32776.1 (Membrane-anchored ribosome-binding protein, inhibits growth in station); SDN32906.1 (Protein of unknown function); SDN28726.1 (Starvation-inducible DNA-binding protein); SDN53461.1 (Hypothetical protein); SDN64769.1 (Nucleotide-binding universal stress protein, UspA family); SDN63445.1 (Hypothetical protein); SDN63479.1 (Hypothetical protein); SDN93320.1 (Bacterioferritin-associated ferredoxin); SDN93345.1 (Bacterioferritin); SDO08370.1 (Hyperosmotically inducible protein); SDO18599.1 (PhoH-like ATPase); SDO13768.1 (Uncharacterized conserved protein YbaA, DUF1428 family); SDO23058.1 (Protein of unknown function); SDO31290.1 (LysM domain-containing protein); SDO36464.1 (Stage V sporulation protein SpoVR/YcgB, involved in spore cortex forma); SDO36492.1 (Hypothetical protein); SDO36509.1 (Putative serine protein kinase, PrkA); SDO53936.1 (Hypothetical protein); gltP (Proton glutamate symport protein); SDO61939.1 (NAD(P)H dehydrogenase (quinone)); SDO61976.1 (Uncharacterized membrane protein YtjA, UPF0391 family); SDO67420.1 (Membrane-anchored ribosome-binding protein, inhibits growth in station); SDO92805.1 (Hypothetical protein); SDO92875.1 (Osmotically inducible lipoprotein OsmE); SDO93949.1 (Bacterioferritin); SDO97984.1 (psiF repeat-containing protein); rsmI (16S rRNA (cytidine1402-2'-O)-methyltransferase); SDO99639.1 (Osmotically-inducible protein OsmY, contains BON domain); SDP06536.1 (Protein of unknown function); SDP18303.1 (Sigma 54 modulation protein /SSU ribosomal protein S30P); SDP18905.1 (Membrane-bound lytic murein transglycosylase B)
Mostly uncharacterized, incl. DUF883 N-terminal domain, and AAA domain: SDN32710.1 (Hypothetical protein); SDN32743.1 (Uncharacterized membrane protein YqjE); SDN32776.1 (Membrane-anchored ribosome-binding protein, inhibits growth in station); SDN28726.1 (Starvation-inducible DNA-binding protein); SDN64769.1 (Nucleotide-binding universal stress protein, UspA family); SDO18599.1 (PhoH-like ATPase); SDO23058.1 (Protein of unknown function); SDO31290.1 (LysM domain-containing protein); SDO36464.1 (Stage V sporulation protein SpoVR/YcgB, involved in spore cortex forma); SDO36492.1 (Hypothetical protein); SDO36509.1 (Putative serine protein kinase, PrkA); SDO53936.1 (Hypothetical protein); gltP (Proton glutamate symport protein); SDO61939.1 (NAD(P)H dehydrogenase (quinone)); SDO67420.1 (Membrane-anchored ribosome-binding protein, inhibits growth in station); SDO92875.1 (Osmotically inducible lipoprotein OsmE); SDO97984.1 (psiF repeat-containing protein); SDP06536.1 (Protein of unknown function); SDP18303.1 (Sigma 54 modulation protein /SSU ribosomal protein S30P)
Mixed, incl. DUF883 N-terminal domain, and AAA domain: SDN32710.1 (Hypothetical protein); SDN32743.1 (Uncharacterized membrane protein YqjE); SDN32776.1 (Membrane-anchored ribosome-binding protein, inhibits growth in station); SDO18599.1 (PhoH-like ATPase); SDO23058.1 (Protein of unknown function); SDO31290.1 (LysM domain-containing protein); SDO36464.1 (Stage V sporulation protein SpoVR/YcgB, involved in spore cortex forma); SDO36492.1 (Hypothetical protein); SDO36509.1 (Putative serine protein kinase, PrkA); SDO53936.1 (Hypothetical protein); SDO67420.1 (Membrane-anchored ribosome-binding protein, inhibits growth in station); SDO92875.1 (Osmotically inducible lipoprotein OsmE); SDO97984.1 (psiF repeat-containing protein); SDP06536.1 (Protein of unknown function)
Mixed, incl. AAA domain, and DUF883 N-terminal domain: SDN32710.1 (Hypothetical protein); SDN32743.1 (Uncharacterized membrane protein YqjE); SDN32776.1 (Membrane-anchored ribosome-binding protein, inhibits growth in station); SDO18599.1 (PhoH-like ATPase); SDO36464.1 (Stage V sporulation protein SpoVR/YcgB, involved in spore cortex forma); SDO36492.1 (Hypothetical protein); SDO36509.1 (Putative serine protein kinase, PrkA); SDO92875.1 (Osmotically inducible lipoprotein OsmE)
Mixed, incl. BON domain, and DUF883 N-terminal domain: SDO23058.1 (Protein of unknown function); SDO31290.1 (LysM domain-containing protein); SDO53936.1 (Hypothetical protein); SDO67420.1 (Membrane-anchored ribosome-binding protein, inhibits growth in station); SDO97984.1 (psiF repeat-containing protein); SDP06536.1 (Protein of unknown function)
Mixed, incl. Cytosolic ribosome, and Flavoprotein WrbA-like: SDN28726.1 (Starvation-inducible DNA-binding protein); SDN64769.1 (Nucleotide-binding universal stress protein, UspA family); gltP (Proton glutamate symport protein); SDO61939.1 (NAD(P)H dehydrogenase (quinone)); SDP18303.1 (Sigma 54 modulation protein /SSU ribosomal protein S30P)
Mixed, incl. Iron storage, and Bacterial OsmY and nodulation domain: SDN13125.1 (Protein of unknown function); lpxH (UDP-2,3-diacylglucosamine hydrolase); SDN32906.1 (Protein of unknown function); SDN53461.1 (Hypothetical protein); SDN63445.1 (Hypothetical protein); SDN63479.1 (Hypothetical protein); SDN93320.1 (Bacterioferritin-associated ferredoxin); SDN93345.1 (Bacterioferritin); SDO08370.1 (Hyperosmotically inducible protein); SDO13768.1 (Uncharacterized conserved protein YbaA, DUF1428 family); SDO61976.1 (Uncharacterized membrane protein YtjA, UPF0391 family); SDO92805.1 (Hypothetical protein); SDO93949.1 (Bacterioferritin); rsmI (16S rRNA (cytidine1402-2'-O)-methyltransferase); SDO99639.1 (Osmotically-inducible protein OsmY, contains BON domain); SDP18905.1 (Membrane-bound lytic murein transglycosylase B)
